# O-Antigen nucleotide sugar biosynthesis - Rhizobium tropici
KEGG pathway rtr00541
Organism: Rhizobium tropici (Prokaryotes > Bacteria > Alphaproteobacteria > Rhizobium)
Projected from a reference pathway through KEGG orthologs, so not all of it need apply to this organism.
Class: Metabolism > Glycan biosynthesis and metabolism

The O-antigen is a repetitive glycan polymer with a repeat unit of two to six sugar residues, and comprises the outermost and immunogenic domain of the lipopolysaccharide (map00540). Most of the sugar residues are derived from nucleotide sugars and the genes for their biosynthesis seem to be well conserved among Gram-negative bacterial species. They include UDP-sugars synthesized from Glc-1P via UDP-Glc or from GlcNAc-1P via UDP-GlcNAc, GDP-sugars synthesized from Fru-6P via GDP-Man, and dTDP-sugars and CDP-sugars synthesized from Glc-1P via dTDP-Glc and CDP-Glc, respectively. CMP-sugars are also synthesized from UDP-GlcNAc. The O-antigen nucleotide sugar biosynthesis genes often form gene clusters with glycosyltransferase genes and other processing genes such as for translocation and polymerization.

[dTDP-L-Rha biosynthesis, Glc-1P => dTDP-L-Rha (module M00793, complete in this genome)]
(1) D-Glucose 1-phosphate => dTDP-glucose. dTTP + D-Glucose 1-phosphate <=> Diphosphate + dTDP-glucose (R02328, EC 2.7.7.24). Catalysed by glucose-1-phosphate thymidylyltransferase: rfbA (RTCIAT899_CH18310).
(2) dTDP-glucose => dTDP-4-oxo-6-deoxy-D-glucose. dTDP-glucose <=> dTDP-4-oxo-6-deoxy-D-glucose + H2O (R06513, EC 4.2.1.46). Catalysed by dTDP-glucose 4,6-dehydratase: rfbB (RTCIAT899_CH18320).
(3) dTDP-4-oxo-6-deoxy-D-glucose <=> dTDP-4-dehydro-beta-L-rhamnose (R06514, EC 5.1.3.13). Catalysed by dTDP-4-dehydrorhamnose 3,5-epimerase: rfbC (RTCIAT899_CH18305).
(4) dTDP-4-dehydro-beta-L-rhamnose => dTDP-L-rhamnose. dTDP-L-rhamnose + NADP+ <=> dTDP-4-dehydro-beta-L-rhamnose + NADPH + H+ (R02777, EC 1.1.1.133). Catalysed by dTDP-4-dehydrorhamnose reductase: rfbD (RTCIAT899_CH18315).

[UDP-QuiNAc biosynthesis, UDP-GlcNAc => UDP-QuiNAc (module M01009, complete in this genome)]
(1) UDP-N-acetyl-alpha-D-glucosamine => UDP-2-acetamido-4-dehydro-2,6-dideoxyglucose. UDP-N-acetyl-alpha-D-glucosamine <=> UDP-2-acetamido-4-dehydro-2,6-dideoxyglucose + H2O (R10266, EC 4.2.1.135). Catalysed by UDP-N-acetylglucosamine 4,6-dehydratase: lpsB2 (RTCIAT899_CH01470).
(2) UDP-2-acetamido-4-dehydro-2,6-dideoxyglucose => UDP-2-acetamido-2,6-dideoxy-alpha-D-glucose. UDP-2-acetamido-4-dehydro-2,6-dideoxyglucose + NADPH + H+ <=> UDP-2-acetamido-2,6-dideoxy-alpha-D-glucose + NADP+ (R12556, EC 1.1.1.426). Catalysed by UDP-N-acetyl-alpha-D-quinovosamine dehydrogenase: RTCIAT899_CH18220. Alternatively: UDP-2-acetamido-4-dehydro-2,6-dideoxyglucose + NADH + H+ <=> UDP-2-acetamido-2,6-dideoxy-alpha-D-glucose + NAD+ (R12760, EC 1.1.1.426). Catalysed by UDP-N-acetyl-alpha-D-quinovosamine dehydrogenase: RTCIAT899_CH18220.

[GDP-L-Fuc biosynthesis, GDP-Man => GDP-L-Fuc (module M01016, complete in this genome)]
(1) GDP-mannose => GDP-4-dehydro-6-deoxy-D-mannose. GDP-mannose <=> GDP-4-dehydro-6-deoxy-D-mannose + H2O (R00888, EC 4.2.1.47). Catalysed by GDPmannose 4,6-dehydratase: gmd (RTCIAT899_CH18290).
(2) GDP-4-dehydro-6-deoxy-D-mannose => GDP-L-fucose. GDP-L-fucose + NADP+ <=> GDP-4-dehydro-6-deoxy-D-mannose + NADPH + H+ (R05692, EC 1.1.1.271). Catalysed by GDP-L-fucose synthase: fcl (RTCIAT899_CH18285).

[CMP-KDO biosynthesis, ribulose-5P => CMP-KDO (module M00063, partly present)]
(1) D-Ribulose 5-phosphate <=> D-Arabinose 5-phosphate. D-Arabinose 5-phosphate <=> D-Ribulose 5-phosphate (R01530, EC 5.3.1.13). Catalysed by arabinose-5-phosphate isomerase: RTCIAT899_CH15115.
(2) D-Arabinose 5-phosphate => 3-Deoxy-D-manno-octulosonate 8-phosphate. 3-Deoxy-D-manno-octulosonate 8-phosphate + Orthophosphate <=> Phosphoenolpyruvate + D-Arabinose 5-phosphate + H2O (R03254, EC 2.5.1.55). Catalysed by 2-dehydro-3-deoxyphosphooctonate aldolase (KDO 8-P synthase): kdsA (RTCIAT899_CH08580).
(3) 3-Deoxy-D-manno-octulosonate 8-phosphate => 3-Deoxy-D-manno-octulosonate. Reaction R03350. No gene is listed for this step.
(4) 3-Deoxy-D-manno-octulosonate => CMP-3-deoxy-D-manno-octulosonate. CTP + 3-Deoxy-D-manno-octulosonate <=> Diphosphate + CMP-3-deoxy-D-manno-octulosonate (R03351, EC 2.7.7.38). Catalysed by 3-deoxy-manno-octulosonate cytidylyltransferase (CMP-KDO synthetase): kdsB (RTCIAT899_CH00685).

[UDP-GalNAcA biosynthesis, UDP-GlcNAc => UDP-GalNAcA (module M01036, partly present)]
(1) UDP-N-acetyl-alpha-D-glucosamine => UDP-N-acetyl-2-amino-2-deoxy-D-glucuronate. UDP-N-acetyl-alpha-D-glucosamine + 2 NAD+ + H2O <=> UDP-N-acetyl-2-amino-2-deoxy-D-glucuronate + 2 NADH + 2 H+ (R00421, EC 1.1.1.136). Catalysed by UDP-N-acetyl-D-glucosamine/UDP-N-acetyl-D-galactosamine dehydrogenase: RTCIAT899_CH18215.
(2) UDP-N-acetyl-2-amino-2-deoxy-D-glucuronate <=> UDP-N-acetyl-D-galactosaminuronic acid. Reaction R08706. No gene is listed for this step.
(3) From the substrate of step 1: UDP-N-acetyl-alpha-D-glucosamine => UDP-N-acetyl-D-galactosamine. Reaction R00418. No gene is listed for this step.
(4) UDP-N-acetyl-D-galactosamine => UDP-N-acetyl-D-galactosaminuronic acid. UDP-N-acetyl-D-galactosamine + 2 NAD+ + H2O <=> UDP-N-acetyl-D-galactosaminuronic acid + 2 NADH + 2 H+ (R06894, EC 1.1.1.-). Catalysed by UDP-N-acetyl-D-glucosamine/UDP-N-acetyl-D-galactosamine dehydrogenase: RTCIAT899_CH18215.

[Further reactions]
UDP-glucose => UDP-glucuronate. UDP-glucose + H2O + 2 NAD+ <=> UDP-glucuronate + 2 NADH + 2 H+ (R00286, EC 1.1.1.22). Catalysed by UDPglucose 6-dehydrogenase: rkpK (RTCIAT899_CH14000).
D-Mannose 1-phosphate <=> GDP-mannose. GTP + D-Mannose 1-phosphate <=> Diphosphate + GDP-mannose (R00885, EC 2.7.7.13). Catalysed by mannose-1-phosphate guanylyltransferase: noeJ (RTCIAT899_CH15260).
D-Glucose 1-phosphate <=> UDP-glucose. UTP + D-Glucose 1-phosphate <=> Diphosphate + UDP-glucose (R00289, EC 2.7.7.9). Catalysed by UTP--glucose-1-phosphate uridylyltransferase: galU (RTCIAT899_CH15125), exoN (RTCIAT899_PC07085).
N-Acetyl-alpha-D-glucosamine 1-phosphate => UDP-N-acetyl-alpha-D-glucosamine. UTP + N-Acetyl-alpha-D-glucosamine 1-phosphate <=> Diphosphate + UDP-N-acetyl-alpha-D-glucosamine (R00416, EC 2.7.7.23). Catalysed by bifunctional UDP-N-acetylglucosamine pyrophosphorylase / glucosamine-1-phosphate N-acetyltransferase: glmU (RTCIAT899_CH08850).

[Compounds on the reference map, across all species]
UDP-glucose; UDP-N-acetyl-alpha-D-glucosamine; UDP-alpha-D-galactose; D-Fructose 6-phosphate; GDP-mannose; D-Glucose 1-phosphate; CMP-N-acetylneuraminate; UDP-glucuronate; UDP-N-acetyl-D-galactosamine; N-Acetylneuraminate; D-Mannose 6-phosphate; GDP-L-fucose; CDP-glucose; UDP-D-galacturonate; D-Mannose 1-phosphate; N-Acetyl-D-mannosamine; dTDP-4-dehydro-beta-L-rhamnose; dTDP-glucose; UDP-N-acetyl-D-mannosamine; CDP-4-dehydro-6-deoxy-D-glucose; GDP-4-dehydro-6-deoxy-D-mannose; CDP-abequose; UDP-L-iduronate; GDP-6-deoxy-D-talose; GDP-6-deoxy-D-mannose; dTDP-6-deoxy-beta-L-talose; dTDP-L-rhamnose; CDP-3,6-dideoxy-D-glucose; CDP-3,6-dideoxy-D-mannose; UDP-alpha-D-galactofuranose; dTDP-4-amino-4,6-dideoxy-D-glucose; CDP-4-dehydro-3,6-dideoxy-D-glucose; dTDP-4-amino-4,6-dideoxy-D-galactose; N-Acetyl-alpha-D-glucosamine 1-phosphate; UDP-N-acetyl-2-amino-2-deoxy-D-glucuronate; UDP-2-acetamido-4-dehydro-2,6-dideoxyglucose; UDP-2-acetamido-4-amino-2,4,6-trideoxy-alpha-D-glucose; dTDP-4-acetamido-4,6-dideoxy-D-glucose; UDP-N-acetyl-D-mannosaminouronate; dTDP-D-fucose; dTDP-4-oxo-6-deoxy-D-glucose; dTDP-3-oxo-6-deoxy-D-glucose; dTDP-3-amino-3,6-dideoxy-D-glucose; UDP-N-acetyl-D-galactosaminuronic acid; CDP-4-dehydro-3,6-dideoxy-D-glucose epimer; CDP-ascarylose; UDP-2,3-diacetamido-2,3-dideoxy-alpha-D-glucuronate; UDP-2,3-diacetamido-2,3-dideoxy-alpha-D-mannuronate; UDP-2-acetamido-2,6-dideoxy-beta-L-arabino-hexos-4-ulose; dTDP-3-amino-3,6-dideoxy-alpha-D-galactopyranose; dTDP-3-dehydro-6-deoxy-alpha-D-galactopyranose; UDP-4-amino-4,6-dideoxy-N-acetyl-beta-L-altrosamine; UDP-2,4-bis(acetamido)-2,4,6-trideoxy-beta-L-altropyranose; 2,4-Bis(acetamido)-2,4,6-trideoxy-beta-L-altropyranose; Pseudaminic acid; CMP-pseudaminic acid; dTDP-3-acetamido-3,6-dideoxy-alpha-D-galactopyranose; UDP-2-acetamido-3-amino-2,3-dideoxy-alpha-D-glucuronate; UDP-2-acetamido-2-deoxy-alpha-D-ribo-hex-3-uluronate; dTDP-4-acetamido-4,6-dideoxy-alpha-D-galactose; GDP-4-dehydro-3,6-dideoxy-alpha-D-mannose; GDP-beta-L-colitose; GDP-4-amino-4,6-dideoxy-alpha-D-mannose; GDP-4-acetamido-4,6-dideoxy-alpha-D-mannose; dTDP-alpha-D-fucofuranose; UDP-2-acetamido-2,6-dideoxy-beta-L-talose; UDP-2-acetamido-2,6-dideoxy-beta-L-lyxo-4-hexulose; UDP-N-acetyl-beta-L-fucosamine; UDP-2-acetamido-2-deoxy-alpha-D-galacturonamide; UDP-2,3-dideoxy-2-acetamido-3-acetamidino-alpha-D-mannuronic acid; UDP-2-acetamido-4-(D-alanylamino)-2,4,6-trideoxy-alpha-D-glucopyranose; UDP-2-acetamido-4-(D-alanylamino)-2,4,6-trideoxy-alpha-D-mannopyranose; 2-Acetamido-4-(D-alanylamino)-2,4,6-trideoxy-D-mannopyranose; 5-N-Acetyl-7-N-(D-alanyl)-legionaminic acid; CMP-5-N-acetyl-7-N-(D-alanyl)-legionaminic acid; UDP-2,4-diacetamido-2,4,6-trideoxy-beta-L-idose; UDP-2,4-diacetamido-2,4,6-trideoxy-beta-L-gulose; 2,4-Diacetamido-2,4,6-trideoxy-beta-L-gulose; 5,7-Diacetamido-3,5,7,9-tetradeoxy-L-glycero-D-galacto-non-2-ulosonic acid; CMP-5,7-diacetamido-3,5,7,9-tetradeoxy-L-glycero-D-galacto-non-2-ulosonic acid; dTDP-3-acetamido-3,6-dideoxy-alpha-D-glucose; UDP-2-acetamido-2,6-dideoxy-beta-L-mannose; UDP-2-acetamido-2,6-dideoxy-beta-L-glucose; UDP-2-acetamido-2,6-dideoxy-alpha-D-galactose; UDP-2-acetamido-2,6-dideoxy-alpha-D-glucose; UDP-2,6-dideoxy-2-acetamidino-beta-L-galactose; UDP-4-amino-4,6-dideoxy-N-acetyl-beta-L-idosamine; GDP-N-formyl-alpha-D-perosamine; UDP-2-acetamido-4-amino-2,4,6-trideoxy-D-galactose; UDP-2-acetamido-2-deoxy-L-altruronic acid

[Modules complete in this genome]
dTDP-L-Rha biosynthesis, Glc-1P => dTDP-L-Rha (M00793)
GDP-L-Fuc biosynthesis, GDP-Man => GDP-L-Fuc (M01016)
GDP-D-Rha4N biosynthesis, Fru-6P => GDP-D-Rha4N (M01006)
UDP-QuiNAc biosynthesis, UDP-GlcNAc => UDP-QuiNAc (M01009)

[Related pathways]
Amino sugar and nucleotide sugar metabolism
